beta-1,4-D-mannosyl-N-acetyl-D-glucosamine degradation in Minicystis rosea
Subsystem of Minicystis-rosea (paromita98/RECONSTRUCTION-OF-GENOME-SCALE-METABOLIC-MODEL), a genome-scale metabolic model of Minicystis rosea. It holds 3 reactions and 2 genes.

reaction | equation | compartment | EC | gene rule | PMID
D-mannose-6-phosphate aldose-ketose-isomerase | D-mannose-6-phosphate <=> D-fructose-6-phosphate | cytosol | 5.3.1.8 | NZ_CP016211_1_11258073_11256988 | -
D-Mannose 6-phosphate 1,6-phosphomutase | D-mannose-6-phosphate <=> D-Mannose1-phosphate | cytosol | 5.4.2.8, 2.7.5.7 | NZ_CP016211_1_10477504_10476206 | -
D-mannose-6-phosphate aldose-ketose-isomerase | D-mannose-6-phosphate <=> 6-O-phosphonato-beta-D-fructofuranose | cytosol | 5.3.1.8 | NZ_CP016211_1_11258073_11256988 | -